L-tryptophan biosynthesis in Streptomyces lavendulae subsp. lavendulae

Class: Amino-acid biosynthesis. Proteins placed by automatic annotation (unreviewed entries).

Sub-pathway: L-tryptophan from chorismate
Step 1 of 5: anthranilate synthase (EC 4.1.3.27). Genes: trpE (SLAV_27035, A0A2K8PKE7)
  chorismate + L-glutamine = anthranilate + pyruvate + L-glutamate + H(+) [RHEA:21732]
Step 2 of 5: anthranilate phosphoribosyltransferase (EC 2.4.2.18). Genes: trpD (SLAV_26490, A0A2K8PLW6)
  N-(5-phospho-beta-D-ribosyl)anthranilate + diphosphate = 5-phospho-alpha-D-ribose 1-diphosphate + anthranilate [RHEA:11768]
Step 3 of 5: phosphoribosylanthranilate isomerase (EC 5.3.1.24). Genes: trpF1 (SLAV_17460, A0A2K8PF18), trpF2 (SLAV_40150, A0A2K8PST3)
  N-(5-phospho-beta-D-ribosyl)anthranilate = 1-(2-carboxyphenylamino)-1-deoxy-D-ribulose 5-phosphate [RHEA:21540]
Step 3 of 5: phosphoribosylanthranilate isomerase (EC 5.3.1.24); 1-(5-phosphoribosyl)-5-[(5-phosphoribosylamino)methylideneamino]imidazole-4-carboxamide isomerase (EC 5.3.1.16). Genes: priA1 (SLAV_27010, A0A2K8PKE6)
  N-(5-phospho-beta-D-ribosyl)anthranilate = 1-(2-carboxyphenylamino)-1-deoxy-D-ribulose 5-phosphate [RHEA:21540]
  1-(5-phospho-beta-D-ribosyl)-5-[(5-phospho-beta-D-ribosylamino)methylideneamino]imidazole-4-carboxamide = 5-[(5-phospho-1-deoxy-D-ribulos-1-ylimino)methylamino]-1-(5-phospho-beta-D-ribosyl)imidazole-4-carboxamide [RHEA:15469]
Step 4 of 5: indole-3-glycerol-phosphate synthase (EC 4.1.1.48). Genes: trpC (SLAV_27055, A0A2K8PN26)
  1-(2-carboxyphenylamino)-1-deoxy-D-ribulose 5-phosphate + H(+) = (1S,2R)-1-C-(indol-3-yl)glycerol 3-phosphate + CO2 + H2O [RHEA:23476]
Step 5 of 5: tryptophan synthase (EC 4.2.1.20). Genes: trpA (SLAV_27070, A0A2K8PKD6), trpB (SLAV_27065, A0A2K8PNL3)
  (1S,2R)-1-C-(indol-3-yl)glycerol 3-phosphate + L-serine = D-glyceraldehyde 3-phosphate + L-tryptophan + H2O [RHEA:10532]
